Inorganic Ion Transport and Metabolism in Thiocapsa marina 5811
Subsystem of EMBL GEMs Thiocapsa marina 5811, a genome-scale metabolic model of Thiocapsa marina 5811. It holds 32 reactions and 28 genes.
The model file names no subsystems; reactions are grouped by the subsystem or pathway that their identifiers have in BiGG, VMH, KEGG or MetaCyc, so a group may be only a fragment of its pathway.

reaction | equation | compartment | EC | gene rule | PMID
CAt6pp: Calcium / sodium antiporter (1:1) | Calcium [cytosol] + Sodium [periplasm] ⇌ Sodium [cytosol] + Calcium [periplasm] | several | - | WP_007195036.1 or WP_007195037.1 | -
CLt3_2pp: Chloride transport out via proton antiport (2:1) (periplasm) | H+ [cytosol] + 2 Chloride [periplasm] → 2 Chloride [cytosol] + H+ [periplasm] | several | - | WP_007193007.1 or WP_007194459.1 | -
COBALT2t3pp: Cobalt (Co+2) transport out via proton antiport (periplasm) | Co2+ [cytosol] + H+ [periplasm] → H+ [cytosol] + Co2+ [periplasm] | several | - | WP_007192912.1 or WP_007193554.1 | -
ENTERES: Enterochelin Esterase | Enterochelin + 3 H2O → 3 2,3-dihydroxybenzoylserine + 3 H+ | cytosol | 3.1.1 | - | -
FDMO2: FMNH2-dependent monooxygenase (methanesulfonate) | Reduced FMN + Methanesulfonate + O2 → Formaldehyde + FMN + H+ + H2O + Sulfite | cytosol | 1.14.14.5 | - | -
FE3abcpp: Iron (III) transport via ABC system (periplasm to cytoplasm) | ATP [cytosol] + H2O [cytosol] + Fe3+ [periplasm] → ADP [cytosol] + Fe3+ [cytosol] + H+ [cytosol] + Phosphate [cytosol] | several | 3.6.3.30 | WP_007192265.1 and WP_007192588.1 and WP_007192589.1 | -
FEOXAMabcpp: Ferroxamine transport via ABC system (periplasm) | ATP [cytosol] + H2O [cytosol] + Ferroxamine [periplasm] → ADP [cytosol] + Ferroxamine [cytosol] + H+ [cytosol] + Phosphate [cytosol] | several | - | - | -
FEOXAMR3: Ferroxamine reductase | 2 Ferroxamine + Reduced riboflavin → 2 Fe2+ + 2 Ferroxamine minus Fe(3) + 2 H+ + Riboflavin | cytosol | - | - | -
FE2t3pp: Iron (Fe+2) transport out via proton antiport (periplasm) | Fe2+ [cytosol] + H+ [periplasm] → H+ [cytosol] + Fe2+ [periplasm] | several | - | WP_007193554.1 | -
FE2abcpp: Iron (II) transport via ABC system (periplasm) | ATP [cytosol] + H2O [cytosol] + Fe2+ [periplasm] → ADP [cytosol] + Fe2+ [cytosol] + H+ [cytosol] + Phosphate [cytosol] | several | - | WP_007192910.1 | -
FEOXAMUtpp: Ferroxamine (minus Fe3) secretion (to periplasm) | Ferroxamine minus Fe(3) [cytosol] + H+ [periplasm] → H+ [cytosol] + Ferroxamine minus Fe(3) [periplasm] | several | - | - | -
FEOXAMUtex: Ferroxamine (minus Fe3) secretion (to extracellular) | Ferroxamine minus Fe(3) [periplasm] + H+ [periplasm] → H+ [cytosol] + Ferroxamine minus Fe(3) [extracellular space] | several | - | - | -
FEROXEFER3: Ferrioxamine Fe III reduction and offloading | Reduced riboflavin + 2 Ferrioxamine-E-fe → 2 Fe2+ + 2 H+ + Riboflavin + 2 Ferrioxamine-E | cytosol | - | - | -
MG2uabcpp: Magnesium (Mg+2) ABC transporter (ubtake, periplasm) | ATP [cytosol] + H2O [cytosol] + Magnesium [periplasm] → ADP [cytosol] + H+ [cytosol] + Magnesium [cytosol] + Phosphate [cytosol] | several | 3.6.3.2 | WP_007191178.1 | -
MOBDabcpp: Molybdate transport via ABC system (periplasm) | ATP [cytosol] + H2O [cytosol] + Molybdate [periplasm] → ADP [cytosol] + H+ [cytosol] + Molybdate [cytosol] + Phosphate [cytosol] | several | 3.6.3.29 | - | -
N2Otpp: Nitrious oxide transport (diffusion) | Nitrous oxide [periplasm] ⇌ Nitrous oxide [cytosol] | several | - | none (spontaneous) | -
NAt3pp: Sodium transport out via proton antiport (cytoplasm to periplasm) | Sodium [cytosol] + H+ [periplasm] → H+ [cytosol] + Sodium [periplasm] | several | - | WP_007190992.1 or WP_007192920.1 or WP_007193308.1 | -
NH4tpp: Ammonia reversible transport (periplasm) | Ammonium [periplasm] ⇌ Ammonium [cytosol] | several | - | WP_007194090.1 (can also be spontaneous) | -
NI2t3pp: Nickle (Ni+2) transport out via proton antiport (periplasm) | Nickel [cytosol] + H+ [periplasm] → H+ [cytosol] + Nickel [periplasm] | several | - | WP_007192912.1 or WP_007193554.1 | -
NO2t2rpp: Nitrite transport in via proton symport, reversible (periplasm) | H+ [periplasm] + Nitrite [periplasm] ⇌ H+ [cytosol] + Nitrite [cytosol] | several | - | - | -
PIuabcpp: Phosphate transport via ABC system (uptake, periplasm) | ATP [cytosol] + H2O [cytosol] + Phosphate [periplasm] → ADP [cytosol] + H+ [cytosol] + 2 Phosphate [cytosol] | several | 3.6.3.27 | WP_007194743.1 and WP_007194744.1 and WP_007194745.1 and WP_007194746.1 | -
SO4t2pp: Sulfate transport in via proton symport (periplasm to cytoplasm) | H+ [periplasm] + Sulfate [periplasm] → H+ [cytosol] + Sulfate [cytosol] | several | - | - | -
CD2t3pp: Cadmium (Cd+2) transport out via proton antiport (periplasm) | Cadmium [cytosol] + H+ [periplasm] → H+ [cytosol] + Cadmium [periplasm] | several | - | WP_007192912.1 or WP_007193554.1 | -
CD2tpp: Cadmium (+2) transport in via permease (no H+) | Cadmium [periplasm] → Cadmium [cytosol] | several | - | - | -
CU2abcpp: Copper (Cu+2) ABC transporter (periplasm) | ATP [cytosol] + Cu2+ [cytosol] + H2O [cytosol] → ADP [cytosol] + H+ [cytosol] + Phosphate [cytosol] + Cu2+ [periplasm] | several | 3.6.3.4 | WP_007192611.1 | -
CU2tpp: Copper transport in via permease (no H+) | Cu2+ [periplasm] → Cu2+ [cytosol] | several | - | - | -
Kt2pp: Potassium transport in via proton symport (periplasm) | H+ [periplasm] + Potassium [periplasm] → H+ [cytosol] + Potassium [cytosol] | several | - | WP_007193236.1 or (WP_007192869.1 and WP_007193236.1) | -
Kt3pp: Potassium transport out via proton antiport (periplasm) | Potassium [cytosol] + H+ [periplasm] → H+ [cytosol] + Potassium [periplasm] | several | - | WP_007191726.1 or WP_007192920.1 or WP_007193483.1 or WP_007193921.1 | -
MN2t3pp: Manganese (Mn+2) transport out via proton antiport (periplasm) | Mn2+ [cytosol] + H+ [periplasm] → H+ [cytosol] + Mn2+ [periplasm] | several | - | WP_007192912.1 or WP_007193554.1 | -
MN2tpp: Manganese transport in via permease (no H+) | Mn2+ [periplasm] → Mn2+ [cytosol] | several | - | - | -
ZN2t3pp: Zinc (Zn+2) transport out via proton antiport (periplasm) | Zinc [cytosol] + H+ [periplasm] → H+ [cytosol] + Zinc [periplasm] | several | - | WP_007192912.1 or WP_007193554.1 | -
ZNabcpp: Zinc (Zn+2) transport via ABC system (periplasm) | ATP [cytosol] + H2O [cytosol] + Zinc [periplasm] → ADP [cytosol] + H+ [cytosol] + Phosphate [cytosol] + Zinc [cytosol] | several | 3.6.3.5 | WP_007194390.1 and WP_007194391.1 and WP_040732119.1 | -

Genes: WP_007195036.1, WP_007195037.1, WP_007192912.1, WP_007193554.1, WP_007193007.1, WP_007194459.1, WP_007192611.1, WP_007192910.1, WP_007192265.1, WP_007192588.1, WP_007192589.1, WP_007193236.1, WP_007192869.1, WP_007191726.1, WP_007192920.1, WP_007193483.1, WP_007193921.1, WP_007191178.1, WP_007190992.1, WP_007193308.1, WP_007194090.1, WP_007194743.1, WP_007194744.1, WP_007194745.1, WP_007194746.1, WP_007194390.1, WP_007194391.1, WP_040732119.1